Organism: Thiocapsa bogorovii BBS, genome GCF_021228795.1 (Gammaproteobacteria); 7 of 11 orthologous groups of one pathway present.

- Gdh, Glucose 1-dehydrogenase (COG1063; EC 1.1.1.47): LT988_RS08910 (WP_232409812.1, 317 aa), LT988_RS22480 (WP_232407739.1, 352 aa)
- Gnl, Gluconolactonase (COG3386; EC 3.1.1.17): LT988_RS12590 (WP_232410465.1, 289 aa)
- GntF, Gluconate kinase (COG1070; EC 2.7.1.12): LT988_RS20635 (WP_232407362.1, 435 aa)
- Gad, Gluconate dehydratase (COG4948; EC 4.2.1.39): LT988_RS15360 (WP_232406420.1, 371 aa)
- CutA, Glyceraldehyde dehydrogenase large chain (COG1529; EC 1.2.99.8): LT988_RS04915 (WP_232409113.1, 440 aa)
- CutC, Glyceraldehyde dehydrogenase small chain (COG2080; EC 1.2.99.8): LT988_RS04930 (WP_232410518.1, 157 aa)
- GckA, Glycerate 2-kinase (COG2379; EC 2.7.1.165): LT988_RS03025 (WP_232408777.1, 412 aa)
Not found in this genome: Gld (COG2303), GntK (COG3265), CutB (COG1319), GarK (COG1929)

Pathway or system: Non-phosphorylated Entner-Doudoroff pathway.
